Organism: Pelagibacterium halotolerans B2, genome GCF_000230555.1 (Alphaproteobacteria); 9 of 11 orthologous groups of one pathway present.

- PrsA, Phosphoribosylpyrophosphate synthetase (COG0462; EC 2.7.6.1): KKY_RS10565 (WP_014131335.1, 310 aa)
- HisG, ATP phosphoribosyltransferase (COG0040; EC 2.4.2.17): KKY_RS02175 (WP_014129645.1, 236 aa)
- HisI2, Phosphoribosyl-ATP pyrophosphohydrolase (COG0140; EC 3.6.1.31): KKY_RS16325 (WP_014132483.1, 106 aa)
- HisI1, Phosphoribosyl-AMP cyclohydrolase (COG0139; EC 3.5.4.19): KKY_RS08535 (WP_014130922.1, 149 aa)
- HisA, Phosphoribosylformimino-5-aminoimidazole carboxamide ribonucleotide (ProFAR) isomerase (COG0106; EC 5.3.1.16): KKY_RS16310 (WP_014132480.1, 243 aa)
- HisF, Imidazole glycerol-phosphate, synthase subunit (COG0107; EC 4.3.2.10): KKY_RS16320 (WP_014132482.1, 254 aa)
- HisH, Imidazole glycerol-phosphate synthase, glutamine amidotransferase subunit (COG0118; EC 4.3.2.10): KKY_RS16305 (WP_014132479.1, 216 aa)
- HisB2, Imidazole glycerol-phosphate dehydratase (COG0131; EC 4.2.1.19): KKY_RS16295 (WP_041528844.1, 198 aa)
- HisD, Histidinol dehydrogenase (COG0141; EC 1.1.1.23): KKY_RS01930 (WP_014129594.1, 430 aa)
Not found in this genome: HisB1/GmhB (COG0241), HIS2 (COG1387)

Pathway or system: Histidine biosynthesis.
